One subsystem of Path2Models BMID000000142467, a genome-scale metabolic model of Oryza sativa subsp. japonica: 1 reaction and 11 genes.
The model assigns no subsystems; reactions are grouped by the KEGG pathway of their KEGG reaction, so a group may be only a fragment of its pathway. Arrows are two-way because the pipeline did not curate directions.

reaction | equation | compartment | EC | gene rule | PMID
L-tyrosine:2-oxoglutarate aminotransferase | 2-oxoglutarate + L-tyrosine zwitterion ⇌ 3-(4-hydroxyphenyl)pyruvate + L-glutamate | intracellular | 2.6.1.1, 2.6.1.5, 2.6.1.57, 2.6.1.9 | Os02t0302200_01 or Os02t0302700_01 or Os02t0306401_00 or Os06t0345200_02 or Os11t0552000_01 or Os11t0644800_00 or Os01t0760600_01 or Os01t0871300_01 or Os02t0236000_01 or Os06t0548000_01 or Os02t0709200_01 | -

Genes: Os02t0302200_01, Os02t0302700_01, Os02t0306401_00, Os06t0345200_02, Os11t0552000_01, Os11t0644800_00, Os01t0760600_01, Os01t0871300_01, Os02t0236000_01, Os06t0548000_01, Os02t0709200_01

Subsystem: Novobiocin biosynthesis